LPS lipid A biosynthesis in Halalkalibacillus sediminis

Class: Bacterial outer membrane biogenesis. Proteins placed by automatic annotation (unreviewed entries).

Member: UDP-N-acetylglucosamine diphosphorylase (EC 2.7.7.23); glucosamine-1-phosphate N-acetyltransferase (EC 2.3.1.157). Genes: glmU (CEY16_12300, A0A2I0QTS9)
  N-acetyl-alpha-D-glucosamine 1-phosphate + UTP + H(+) = UDP-N-acetyl-alpha-D-glucosamine + diphosphate [RHEA:13509]
  alpha-D-glucosamine 1-phosphate + acetyl-CoA = N-acetyl-alpha-D-glucosamine 1-phosphate + CoA + H(+) [RHEA:13725]
